Heme A biosynthesis in Candidatus Wolbachia massiliensis

Class: Porphyrin-containing compound metabolism. Proteins placed by automatic annotation (unreviewed entries).

Sub-pathway: heme A from heme O
Step 1 of 1: heme a synthase (EC 1.17.99.9). Genes: ctaA (ID128_01615, A0A7M3U2D0)
  Fe(II)-heme o + 2 A + H2O = Fe(II)-heme a + 2 AH2 [RHEA:63388]
